# beta-Alanine metabolism - Virgibacillus dokdonensis
KEGG pathway vpn00410
Organism: Virgibacillus dokdonensis (Prokaryotes > Bacteria > Bacilli > Virgibacillus)
Genes are placed on KEGG's reference pathway by orthology. The organism may not use every step.
Class: Metabolism > Metabolism of other amino acids

[Reactions]
  Propanoyl-CoA <=> Propenoyl-CoA. Electron-transferring flavoprotein + Propanoyl-CoA <=> Reduced electron-transferring flavoprotein + Propenoyl-CoA (R04432, EC 1.3.8.1). Catalysed by butyryl-CoA dehydrogenase: acdA_1 (A21D_00965).
  Propenoyl-CoA <=> 3-Hydroxypropionyl-CoA. 3-Hydroxypropionyl-CoA <=> Propenoyl-CoA + H2O (R03045, EC 4.2.1.17). Catalysed by enoyl-CoA hydratase: echA8_2 (A21D_00384).
  3-Oxopropanoate => Acetyl-CoA. 3-Oxopropanoate + CoA + NAD+ <=> Acetyl-CoA + CO2 + NADH + H+ (R00705, EC 1.2.1.18, 1.2.1.27). Catalysed by malonate-semialdehyde dehydrogenase (acetylating) / methylmalonate-semialdehyde dehydrogenase: iolA_1 (A21D_00409), iolA_2 (A21D_02576).
  3-Oxopropanoate => Acetyl-CoA. 3-Oxopropanoate + CoA + NADP+ <=> Acetyl-CoA + CO2 + NADPH + H+ (R00706, EC 1.2.1.18). Catalysed by malonate-semialdehyde dehydrogenase (acetylating) / methylmalonate-semialdehyde dehydrogenase: iolA_1, iolA_2.
  beta-Alanine <=> 3-Oxopropanoate. beta-Alanine + 2-Oxoglutarate <=> 3-Oxopropanoate + L-Glutamate (R00908, EC 2.6.1.19). Catalysed by 4-aminobutyrate aminotransferase: davT (A21D_00502).
  beta-Alanine => Pantothenate. ATP + (R)-Pantoate + beta-Alanine <=> AMP + Diphosphate + Pantothenate (R02473, EC 6.3.2.1). Catalysed by pantoate--beta-alanine ligase: panC (A21D_00450).
  L-Aspartate => beta-Alanine. L-Aspartate <=> beta-Alanine + CO2 (R00489, EC 4.1.1.11). Catalysed by aspartate 1-decarboxylase: panD (A21D_00375).
  3-Aminopropanal => beta-Alanine. 3-Aminopropanal + NAD+ + H2O <=> beta-Alanine + NADH + H+ (R00904, EC 1.2.1.3). Catalysed by aldehyde dehydrogenase (NAD+): betB (A21D_00382), aldA (A21D_01573), A21D_02305, alkH (A21D_03302).
  4-Aminobutyraldehyde => 4-Aminobutanoate. 4-Aminobutyraldehyde + NAD+ + H2O <=> 4-Aminobutanoate + NADH + H+ (R02549, EC 1.2.1.3). Catalysed by aldehyde dehydrogenase (NAD+): betB, aldA, A21D_02305, alkH.
